MapMan bin: Protein homeostasis > autophagy > phagophore expansion > membrane shuttling > ATG9-2-18 membrane-recruiting complex
Species: Cucumis sativus
Database: MapMan bin assignment (MapMan store resource 536)
Identifier: 19.3.3.5.1
Parent bin: Protein homeostasis > autophagy > phagophore expansion > membrane shuttling
Child terms with annotated genes: Protein homeostasis > autophagy > phagophore expansion > membrane shuttling > ATG9-2-18 membrane-recruiting complex > component ATG9 (1); Protein homeostasis > autophagy > phagophore expansion > membrane shuttling > ATG9-2-18 membrane-recruiting complex > component ATG2 (1); Protein homeostasis > autophagy > phagophore expansion > membrane shuttling > ATG9-2-18 membrane-recruiting complex > component ATG18 (7)

Protein homeostasis > autophagy > phagophore expansion > membrane shuttling > ATG9-2-18 membrane-recruiting complex > component ATG9 (1):
csav3_3g022520

Protein homeostasis > autophagy > phagophore expansion > membrane shuttling > ATG9-2-18 membrane-recruiting complex > component ATG2 (1):
- csav3_3g018540

Protein homeostasis > autophagy > phagophore expansion > membrane shuttling > ATG9-2-18 membrane-recruiting complex > component ATG18 (7):
- csav3_ung229020
- csav3_5g039250
- csav3_7g028450
- csav3_2g007770
- csav3_7g029030
- csav3_1g039320
- csav3_3g022880
